# Glycolysis / Gluconeogenesis - Candidatus Phytoplasma vitis
KEGG pathway pvh00010
Organism: Candidatus Phytoplasma vitis (Prokaryotes > Bacteria > Mycoplasmatota > Phytoplasma)
Genes are placed on KEGG's reference pathway by orthology. The organism may not use every step.
Only part of this genome's gene assignments is listed here.
Class: Metabolism > Carbohydrate metabolism

Glycolysis is the process of converting glucose into pyruvate and generating small amounts of ATP (energy) and NADH (reducing power). It is a central pathway that produces important precursor metabolites: six-carbon compounds of glucose-6P and fructose-6P and three-carbon compounds of glycerone-P, glyceraldehyde-3P, glycerate-3P, phosphoenolpyruvate, and pyruvate. Acetyl-CoA, another important precursor metabolite, is produced by oxidative decarboxylation of pyruvate. When the enzyme genes of this pathway are examined in completely sequenced genomes, the reaction steps of three-carbon compounds from glycerone-P to pyruvate form a conserved core module, which is found in almost all organisms and which sometimes contains operon structures in bacterial genomes. Gluconeogenesis is a synthesis pathway of glucose from noncarbohydrate precursors. It is essentially a reversal of glycolysis with minor variations of alternative paths.

## Glycolysis, core module involving three-carbon compounds (module M00002, complete in this genome)
1) Glycerone phosphate <=> D-Glyceraldehyde 3-phosphate. D-Glyceraldehyde 3-phosphate <=> Glycerone phosphate (R01015, EC 5.3.1.1). Catalysed by triosephosphate isomerase (TIM): tpiA (M6G77_00740).
2) D-Glyceraldehyde 3-phosphate <=> 3-Phospho-D-glyceroyl phosphate. D-Glyceraldehyde 3-phosphate + Orthophosphate + NAD+ <=> 3-Phospho-D-glyceroyl phosphate + NADH + H+ (R01061, EC 1.2.1.12). Catalysed by glyceraldehyde 3-phosphate dehydrogenase (phosphorylating): gap (M6G77_00495).
3) 3-Phospho-D-glyceroyl phosphate <=> 3-Phospho-D-glycerate. Reaction R01512.
4) 3-Phospho-D-glycerate <=> 2-Phospho-D-glycerate. 2-Phospho-D-glycerate <=> 3-Phospho-D-glycerate (R01518, EC 5.4.2.12). Catalysed by 2,3-bisphosphoglycerate-independent phosphoglycerate mutase: gpmI (M6G77_00480).
5) 2-Phospho-D-glycerate <=> Phosphoenolpyruvate. 2-Phospho-D-glycerate <=> Phosphoenolpyruvate + H2O (R00658, EC 4.2.1.11). Catalysed by enolase 1/2/3: eno (M6G77_00475).
6) Phosphoenolpyruvate => Pyruvate. ATP + Pyruvate <=> ADP + Phosphoenolpyruvate (R00200, EC 2.7.1.40). Catalysed by pyruvate kinase: pyk (M6G77_00805).

## Further reactions
D-Fructose 1,6-bisphosphate <=> Glycerone phosphate + D-Glyceraldehyde 3-phosphate (R01068, EC 4.1.2.13). Catalysed by fructose-bisphosphate aldolase, class II: fba (M6G77_00500).
Pyruvate + Thiamin diphosphate => 2-(alpha-Hydroxyethyl)thiamine diphosphate. Pyruvate + Thiamin diphosphate <=> 2-(alpha-Hydroxyethyl)thiamine diphosphate + CO2 (R00014, EC 1.2.4.1). Catalysed by pyruvate dehydrogenase E1 component subunit alpha: pdhA (M6G77_01140).
2-(alpha-Hydroxyethyl)thiamine diphosphate + Enzyme N6-(lipoyl)lysine <=> [Dihydrolipoyllysine-residue acetyltransferase] S-acetyldihydrolipoyllysine + Thiamin diphosphate (R03270, EC 1.2.4.1). Catalysed by pyruvate dehydrogenase E1 component subunit alpha: pdhA.
Enzyme N6-(dihydrolipoyl)lysine <=> Enzyme N6-(lipoyl)lysine. Enzyme N6-(dihydrolipoyl)lysine + NAD+ <=> Enzyme N6-(lipoyl)lysine + NADH + H+ (R07618, EC 1.8.1.4). Catalysed by dihydrolipoyl dehydrogenase: lpdA (M6G77_01160).

## Modules complete in this genome
Glycolysis, core module involving three-carbon compounds (M00002)
